Formaldehyde assimilation via RuMP pathway in Palaeococcus pacificus DY20341

Class: One-carbon metabolism. Proteins placed by automatic annotation (unreviewed entries).

Sub-pathway: D-fructose 6-phosphate from D-ribulose 5-phosphate and formaldehyde
Step 1 of 2: 3-hexulose-6-phosphate synthase (EC 4.1.2.43). Genes: PAP_05755 (A0A075LTV8)
  D-ribulose 5-phosphate + formaldehyde = D-arabino-hex-3-ulose 6-phosphate [RHEA:25201]
